Exchange and demand reactions in Fervidobacterium gondwanense DSM 13020
Subsystem of EMBL GEMs Fervidobacterium gondwanense DSM 13020, a genome-scale metabolic model of Fervidobacterium gondwanense DSM 13020. It holds 122 reactions.

Boundary reactions, extracellular space, both ways: (S)-Propane-1,2-diol; D-Glucose; H2O; 2',3'-Cyclic AMP; 2',3'-Cyclic CMP; 2',3'-Cyclic GMP; 2',3'-Cyclic UMP; 2-Dehydro-D-gluconate; H+; Bicarbonate; L-Leucine; 3'-AMP; 3'-cmp; 3'-GMP; 3-Methylbutanoic acid; L-alanine-D-glutamate-meso-2,6-diaminoheptanedioate; 3'-UMP; 4-Aminobenzoate; L-Alanine; 4-Hydroxy-L-threonine; Chloride; L-alanine-D-glutamate-meso-2,6-diaminoheptanedioate-D-alanine; L-Arabinose; 4-Aminobutanoate; Acetoacetate; Acetaldehyde; Phosphate; Adenosine; Ammonium; Adenine; L-Malate; D-Alanyl-D-alanine; D-Alanine; L-Threonine; L-Arginine; Maltose; Maltotriose; Starch n=1200 repeat units (300 repeat units amylose, 900 repeat units amylopectin, corresponds to potatoe starch); Amylose (n=300 repeat units, alpha-1,4-glc); N-Acetyl-D-glucosamine(anhydrous)N-Acetylmuramic acid; D Arabinose; Fe3+; Ornithine; Potassium; Cellobiose; Butyrate (n-C4:0); Benzoate; Calcium; Cellulose (n=6 repeating units); Cellulose (n=4 repeating units); Chorismate; Magnesium; Mn2+; Co2+; Zinc; Succinate; CO2; Cytosine; Cu2+; O2; L-Glutamate; Cytidine; Dihydroxyacetone; Deoxyribose; D-Galacturonate; Ethanolamine; Fe2+; D-Fructuronate; Sn-Glycero-3-phosphoethanolamine; D-Galactose; D-Glucuronate; Beta-1,3/1,4-glucan (Barley, n=6, Glc beta1->3,4 Glc); Beta-1,3/1,4-glucan (Barley, n=4, Glc beta1->3,4 Glc); Glycerol 3-phosphate; Glycogen (n=1500 repeat units) (glc alpha 1,4/6 glc); Guanosine; Guanine; Hydrogen sulfide; L-Histidine; 4-Hydroxyphenylacetate; Hypoxanthine; L-Isoleucine; Indole; Lactose; L-Lactate; Laminaribiose; Laminarin (n=30 repeat units, beta -1,3 glc); Maltoheptaose; Maltotetraose; Mannobiose (beta-1,4); Mannotriose (beta-1,4); Mannotetraose; Melibiose; L-Methionine; Undecaprenyl diphosphate; Nitrous oxide; NMN; Nicotinamide; Nitrite; Uridine; Undecaprenyl diphosphate galactose-rhamnose-mannose-abequose-acetyl; Phenylacetic acid; Phthiocerol dimycocerosate A (Mtb); Putrescine; Pullulan (n=1200 repeat units, alpha-1,4 and alph-1,6 bounds); Sulfate; L-Tryptophan; L-Valine; Raffinose; Ribitol; Spermidine; D-Sorbitol; Sucrose; Thymine; Undecaprenyl phosphate; Uracil; Xylan (4 backbone units, 1 glcur side chain); Xylotriose; D-Xylose; Xylobiose.

Boundary reactions, cytosol, leaves the system: 2-Octaprenyl-6-hydroxyphenol; 4-Hydroxy-benzyl alcohol.